Arachidonic acid metabolism in Elizabethkingia miricola
Subsystem of 172045.13 (emmamglass/ProbioticsAndWomensHealth), a genome-scale metabolic model of Elizabethkingia miricola. It holds 6 reactions and 2 genes.
The model file names no subsystems; reactions are grouped by the subsystem or pathway that their identifiers have in BiGG, VMH, KEGG or MetaCyc, so a group may be only a fragment of its pathway.
Gene identifiers with a prefix, such as egm:AYC65_04895, appear to be sequence matches in KEGG and can belong to other species.

- 2 GSH + 15(S)-HPETE => Oxidized glutathione + 15(S)-HETE + H2O in the cytosol. Glutathione: 15-HPETE oxidoreductase (EC 1.11.1.9), encoded by egm:AYC65_04895.
- 5(S)-HPETE + 2 GSH => 5-HETE + H2O + Oxidized glutathione in the cytosol. Glutathione: 5-HPETE oxidoreductase (EC 1.11.1.9), encoded by egm:AYC65_04895.
- 5,6-DHET => 5,6-EET + H2O in the cytosol. 5,6-EET hydrolase (EC 3.3.2.10), encoded by sch:Sphch_3450.
- 11,12-DHET => 11,12-EET + H2O in the cytosol. 11,12-EET hydrolase (EC 3.3.2.10), encoded by sch:Sphch_3450.
- 8,9-DHET => 8,9-EET + H2O in the cytosol. 8,9-EET hydrolase (EC 3.3.2.10), encoded by sch:Sphch_3450.
- 14,15-DHET => 14,15-EET + H2O in the cytosol. 14,15-EET hydrolase (EC 3.3.2.10), encoded by sch:Sphch_3450.

Genes: egm:AYC65_04895, sch:Sphch_3450